Protein modification > phosphorylation > AGC protein kinase superfamily > protein kinase (MAST)
Physcomitrium patens, MapMan bin assignment (MapMan store resource 542)

Identifier: 18.4.6.1
Parent bin: Protein modification > phosphorylation > AGC protein kinase superfamily

Genes assigned to this bin (5):
- pp3c19_17830v3.1
- pp3c21_9360v3.1
- pp3c22_4930v3.1
- pp3c24_16310v3.1
- pp3c8_20800v3.1
